Organism: Piloderma croceum F 1598. Proteins placed by automatic annotation (unreviewed entries).

Member: very-long-chain (3R)-3-hydroxyacyl-CoA dehydratase (EC 4.2.1.134). Genes: PILCRDRAFT_441686 (A0A0C3BAR2)
  a very-long-chain (3R)-3-hydroxyacyl-CoA = a very-long-chain (2E)-enoyl-CoA + H2O [RHEA:45812]
Member: very-long-chain 3-oxoacyl-CoA reductase (EC 1.1.1.330). Genes: PILCRDRAFT_828977 (A0A0C3F104)
  a very-long-chain (3R)-3-hydroxyacyl-CoA + NADP(+) = a very-long-chain 3-oxoacyl-CoA + NADPH + H(+) [RHEA:48680]

Pathway: fatty acid biosynthesis (lipid metabolism) in Piloderma croceum F 1598.
